# Purine metabolism - Prunus persica (peach)
KEGG pathway pper00230
Organism: Prunus persica (peach) (Eukaryotes > Plants > Eudicots > Rose family)
Derived from the reference map by orthology, which does not show that the pathway is active here.
Class: Metabolism > Nucleotide metabolism

## De novo purine biosynthesis, PRPP + glutamine => IMP (module M00048, complete in this genome)
1. 5-Phospho-alpha-D-ribose 1-diphosphate + L-Glutamine => 5-Phosphoribosylamine. 5-Phosphoribosylamine + Diphosphate + L-Glutamate <=> L-Glutamine + 5-Phospho-alpha-D-ribose 1-diphosphate + H2O (R01072, EC 2.4.2.14). Catalysed by amidophosphoribosyltransferase: 18768178.
2. 5-Phosphoribosylamine => 5'-Phosphoribosylglycinamide. ATP + 5-Phosphoribosylamine + Glycine <=> ADP + Orthophosphate + 5'-Phosphoribosylglycinamide (R04144, EC 6.3.4.13). Catalysed by phosphoribosylamine---glycine ligase: 18789040.
3. 5'-Phosphoribosylglycinamide => 5'-Phosphoribosyl-N-formylglycinamide. 10-Formyltetrahydrofolate + 5'-Phosphoribosylglycinamide <=> Tetrahydrofolate + 5'-Phosphoribosyl-N-formylglycinamide (R04325, EC 2.1.2.2). Catalysed by phosphoribosylglycinamide formyltransferase: 18778458.
4. 5'-Phosphoribosyl-N-formylglycinamide => 2-(Formamido)-N1-(5'-phosphoribosyl)acetamidine. ATP + 5'-Phosphoribosyl-N-formylglycinamide + L-Glutamine + H2O <=> ADP + Orthophosphate + 2-(Formamido)-N1-(5'-phosphoribosyl)acetamidine + L-Glutamate (R04463, EC 6.3.5.3). Catalysed by phosphoribosylformylglycinamidine synthase: 18766885, 18792919.
5. 2-(Formamido)-N1-(5'-phosphoribosyl)acetamidine => Aminoimidazole ribotide. ATP + 2-(Formamido)-N1-(5'-phosphoribosyl)acetamidine <=> ADP + Orthophosphate + Aminoimidazole ribotide (R04208, EC 6.3.3.1). Catalysed by phosphoribosylformylglycinamidine cyclo-ligase: 18788778.
6. Aminoimidazole ribotide => 5-Carboxyamino-1-(5-phospho-D-ribosyl)imidazole. Reaction R07404. No gene is listed for this step.
7. 5-Carboxyamino-1-(5-phospho-D-ribosyl)imidazole <=> 1-(5-Phospho-D-ribosyl)-5-amino-4-imidazolecarboxylate. Reaction R07405. No gene is listed for this step.
Alternative to steps 6-7: Aminoimidazole ribotide <=> 1-(5-Phospho-D-ribosyl)-5-amino-4-imidazolecarboxylate. 1-(5-Phospho-D-ribosyl)-5-amino-4-imidazolecarboxylate <=> Aminoimidazole ribotide + CO2 (R04209, EC 4.1.1.21). Catalysed by phosphoribosylaminoimidazole carboxylase: 18774979.
8. 1-(5-Phospho-D-ribosyl)-5-amino-4-imidazolecarboxylate <=> 1-(5'-Phosphoribosyl)-5-amino-4-(N-succinocarboxamide)-imidazole. ATP + 1-(5-Phospho-D-ribosyl)-5-amino-4-imidazolecarboxylate + L-Aspartate <=> ADP + Orthophosphate + 1-(5'-Phosphoribosyl)-5-amino-4-(N-succinocarboxamide)-imidazole (R04591, EC 6.3.2.6). Catalysed by phosphoribosylaminoimidazole-succinocarboxamide synthase: 18789294.
9. 1-(5'-Phosphoribosyl)-5-amino-4-(N-succinocarboxamide)-imidazole <=> 1-(5'-Phosphoribosyl)-5-amino-4-imidazolecarboxamide. 1-(5'-Phosphoribosyl)-5-amino-4-(N-succinocarboxamide)-imidazole <=> Fumarate + 1-(5'-Phosphoribosyl)-5-amino-4-imidazolecarboxamide (R04559, EC 4.3.2.2). Catalysed by adenylosuccinate lyase: 18770765.
10. 1-(5'-Phosphoribosyl)-5-amino-4-imidazolecarboxamide => 1-(5'-Phosphoribosyl)-5-formamido-4-imidazolecarboxamide. 10-Formyltetrahydrofolate + 1-(5'-Phosphoribosyl)-5-amino-4-imidazolecarboxamide <=> Tetrahydrofolate + 1-(5'-Phosphoribosyl)-5-formamido-4-imidazolecarboxamide (R04560, EC 2.1.2.3). Catalysed by phosphoribosylaminoimidazolecarboxamide formyltransferase / IMP cyclohydrolase: 18777313.
11. 1-(5'-Phosphoribosyl)-5-formamido-4-imidazolecarboxamide <=> IMP. IMP + H2O <=> 1-(5'-Phosphoribosyl)-5-formamido-4-imidazolecarboxamide (R01127, EC 3.5.4.10). Catalysed by phosphoribosylaminoimidazolecarboxamide formyltransferase / IMP cyclohydrolase: 18777313.

## Guanine ribonucleotide biosynthesis, IMP => GDP,GTP (module M00050, complete in this genome)
1. IMP => Xanthosine 5'-phosphate. IMP + NAD+ + H2O <=> Xanthosine 5'-phosphate + NADH + H+ (R01130, EC 1.1.1.205). Catalysed by IMP dehydrogenase: 18779725.
2. Xanthosine 5'-phosphate => GMP. ATP + Xanthosine 5'-phosphate + Ammonia <=> AMP + Diphosphate + GMP (R01230, EC 6.3.5.2). Catalysed by GMP synthase (glutamine-hydrolysing): 18775916. Alternatively: ATP + Xanthosine 5'-phosphate + L-Glutamine + H2O <=> AMP + Diphosphate + GMP + L-Glutamate (R01231, EC 6.3.5.2). Catalysed by GMP synthase (glutamine-hydrolysing): 18775916.
3. GMP <=> GDP. ATP + GMP <=> ADP + GDP (R00332, EC 2.7.4.8). Catalysed by guanylate kinase: 18769265, 18793690.
4. GDP <=> GTP. ATP + GDP <=> ADP + GTP (R00330, EC 2.7.4.6). Catalysed by nucleoside-diphosphate kinase: 18776841, 18786972, 18793079.

## Adenine ribonucleotide biosynthesis, IMP => ADP,ATP (module M00049, complete in this genome)
1. IMP => N6-(1,2-Dicarboxyethyl)-AMP. GTP + IMP + L-Aspartate <=> GDP + Orthophosphate + N6-(1,2-Dicarboxyethyl)-AMP (R01135, EC 6.3.4.4). Catalysed by adenylosuccinate synthase: 18768320, 18777760.
2. N6-(1,2-Dicarboxyethyl)-AMP => AMP. N6-(1,2-Dicarboxyethyl)-AMP <=> Fumarate + AMP (R01083, EC 4.3.2.2). Catalysed by adenylosuccinate lyase: 18770765.
3. AMP <=> ADP. ATP + AMP <=> 2 ADP (R00127, EC 2.7.4.3). Catalysed by adenylate kinase: 18777377, 18775078, 18785374, 18771366, 18789250, 18784281; adenylate kinase: 18766515, 18790322.
4. ADP <=> ATP. ATP + NDP <=> ADP + Nucleoside triphosphate (R00331, EC 2.7.4.6). Catalysed by nucleoside-diphosphate kinase: 18776841, 18786972, 18793079.

## Deoxyribonucleotide biosynthesis, ADP/GDP/CDP/UDP => dATP/dGTP/dCTP/dUTP (module M00053, complete in this genome)
1. ADP => dADP. dADP + Thioredoxin disulfide + H2O <=> Thioredoxin + ADP (R02017, EC 1.17.4.1). Catalysed by ribonucleoside-diphosphate reductase subunit M1: 18768453, 18775452; ribonucleoside-diphosphate reductase subunit M2: 18783959, 18790174.
2. dADP <=> dATP. ATP + dADP <=> ADP + dATP (R01137, EC 2.7.4.6). Catalysed by nucleoside-diphosphate kinase: 18776841, 18786972, 18793079.
3. New starting compound: GDP => dGDP. dGDP + Thioredoxin disulfide + H2O <=> GDP + Thioredoxin (R02019, EC 1.17.4.1). Catalysed by ribonucleoside-diphosphate reductase subunit M1: 18768453, 18775452; ribonucleoside-diphosphate reductase subunit M2: 18783959, 18790174.
4. dGDP <=> dGTP. ATP + dGDP <=> ADP + dGTP (R01857, EC 2.7.4.6). Catalysed by nucleoside-diphosphate kinase: 18776841, 18786972, 18793079.
5. New starting compound: CDP => dCDP. dCDP + Thioredoxin disulfide + H2O <=> Thioredoxin + CDP (R02024, EC 1.17.4.1). Catalysed by ribonucleoside-diphosphate reductase subunit M1: 18768453, 18775452; ribonucleoside-diphosphate reductase subunit M2: 18783959, 18790174.
6. dCDP => dCTP. ATP + dCDP <=> ADP + dCTP (R02326, EC 2.7.4.6). Catalysed by nucleoside-diphosphate kinase: 18776841, 18786972, 18793079.
7. New starting compound: UDP => dUDP. dUDP + Thioredoxin disulfide + H2O <=> Thioredoxin + UDP (R02018, EC 1.17.4.1). Catalysed by ribonucleoside-diphosphate reductase subunit M1: 18768453, 18775452; ribonucleoside-diphosphate reductase subunit M2: 18783959, 18790174.
8. dUDP => dUTP. ATP + dUDP <=> ADP + dUTP (R02331, EC 2.7.4.6). Catalysed by nucleoside-diphosphate kinase: 18776841, 18786972, 18793079.

## Adenine ribonucleotide degradation, AMP => Urate (module M00958, partly present)
1. AMP => IMP. AMP + H2O <=> IMP + Ammonia (R00181, EC 3.5.4.6). Catalysed by AMP deaminase: 18772560, 18789902.
2. IMP => Inosine. IMP + H2O <=> Inosine + Orthophosphate (R01126, EC 3.1.3.5). Catalysed by 5'/3'-nucleotidase: 18771206, 18783084, 18790958.
3. From the substrate of step 1: AMP => Adenosine. AMP + H2O <=> Adenosine + Orthophosphate (R00183, EC 3.1.3.5). Catalysed by 5'/3'-nucleotidase: 18771206, 18783084, 18790958.
4. Adenosine => Inosine. Reaction R01560. No gene is listed for this step.
5. Inosine <=> Hypoxanthine. Reaction R01863. No gene is listed for this step.
6. Hypoxanthine => Xanthine. Hypoxanthine + NAD+ + H2O <=> Xanthine + NADH + H+ (R01768, EC 1.17.1.4). Catalysed by xanthine dehydrogenase/oxidase: 18780893. Alternatively: Hypoxanthine + Oxygen + H2O <=> Xanthine + Hydrogen peroxide (R01769, EC 1.17.3.2). Catalysed by xanthine dehydrogenase/oxidase: 18780893.
7. Xanthine => Urate. Xanthine + NAD+ + H2O <=> Urate + NADH + H+ (R02103, EC 1.17.1.4). Catalysed by xanthine dehydrogenase/oxidase: 18780893. Alternatively: Xanthine + H2O + Oxygen <=> Urate + Hydrogen peroxide (R02107, EC 1.17.3.2). Catalysed by xanthine dehydrogenase/oxidase: 18780893.

## Purine degradation, xanthine => urea (module M00546, partly present)
1. Xanthine => Urate. Reaction R02103 (18780893), as in step 7 of module M00958. Alternatively: Reaction R02107 (18780893), as in step 7 of module M00958.
2. Urate => 5-Hydroxyisourate. Urate + Oxygen + H2O <=> 5-Hydroxyisourate + Hydrogen peroxide (R02106, EC 1.7.3.3). Catalysed by urate oxidase: 18778286.
3. 5-Hydroxyisourate => 5-Hydroxy-2-oxo-4-ureido-2,5-dihydro-1H-imidazole-5-carboxylate. 5-Hydroxyisourate + H2O <=> 5-Hydroxy-2-oxo-4-ureido-2,5-dihydro-1H-imidazole-5-carboxylate (R06601, EC 3.5.2.17). Catalysed by 5-hydroxyisourate hydrolase / 2-oxo-4-hydroxy-4-carboxy-5-ureidoimidazoline decarboxylase: 18784742.
4. 5-Hydroxy-2-oxo-4-ureido-2,5-dihydro-1H-imidazole-5-carboxylate => (S)-Allantoin. 5-Hydroxy-2-oxo-4-ureido-2,5-dihydro-1H-imidazole-5-carboxylate <=> (S)-Allantoin + CO2 (R06604, EC 4.1.1.97). Catalysed by 5-hydroxyisourate hydrolase / 2-oxo-4-hydroxy-4-carboxy-5-ureidoimidazoline decarboxylase: 18784742.
5. (S)-Allantoin <=> Allantoate. (S)-Allantoin + H2O <=> Allantoate (R02425, EC 3.5.2.5). Catalysed by allantoinase: 18779112.
6. Allantoate <=> Urea. Reaction R02422. No gene is listed for this step.

## Further reactions
GMP => Guanosine. GMP + H2O <=> Guanosine + Orthophosphate (R01227, EC 3.1.3.5). Catalysed by 5'/3'-nucleotidase: 18771206, 18783084, 18790958.
D-Ribose 5-phosphate => 5-Phospho-alpha-D-ribose 1-diphosphate. ATP + D-Ribose 5-phosphate <=> AMP + 5-Phospho-alpha-D-ribose 1-diphosphate (R01049, EC 2.7.6.1). Catalysed by ribose-phosphate pyrophosphokinase: 18785092, 18777116.
1-(5'-Phosphoribosyl)-5-amino-4-imidazolecarboxamide <=> 5-Amino-4-imidazolecarboxyamide. 1-(5'-Phosphoribosyl)-5-amino-4-imidazolecarboxamide + Diphosphate <=> 5-Amino-4-imidazolecarboxyamide + 5-Phospho-alpha-D-ribose 1-diphosphate (R04378, EC 2.4.2.7). Catalysed by adenine phosphoribosyltransferase: 18776268, 18790441, 18791647.
Hypoxanthine => IMP. IMP + Diphosphate <=> Hypoxanthine + 5-Phospho-alpha-D-ribose 1-diphosphate (R01132, EC 2.4.2.8). Catalysed by hypoxanthine phosphoribosyltransferase: 18767705.
dAMP <=> dADP. ATP + dAMP <=> ADP + dADP (R01547, EC 2.7.4.3). Catalysed by adenylate kinase: 18777377, 18775078, 18785374, 18771366, 18789250, 18784281; adenylate kinase: 18766515, 18790322.
dAMP <=> Deoxyadenosine. dAMP + H2O <=> Deoxyadenosine + Orthophosphate (R02088, EC 3.1.3.5, 3.1.3.89). Catalysed by 5'/3'-nucleotidase: 18771206, 18783084, 18790958; 5'-deoxynucleotidase: 18790604, 18793149.
Adenine => 8-Hydroxyadenine. Adenine + NAD+ + H2O <=> 8-Hydroxyadenine + NADH + H+ (R12987, EC 1.17.1.4). Catalysed by xanthine dehydrogenase/oxidase: 18780893.
8-Hydroxyadenine => 2,8-Dihydroxyadenine. 8-Hydroxyadenine + NAD+ + H2O <=> 2,8-Dihydroxyadenine + NADH + H+ (R12988, EC 1.17.1.4). Catalysed by xanthine dehydrogenase/oxidase: 18780893.
8-Hydroxyadenine => 2,8-Dihydroxyadenine. 8-Hydroxyadenine + H2O + Oxygen <=> 2,8-Dihydroxyadenine + Hydrogen peroxide (R12990, EC 1.17.3.2). Catalysed by xanthine dehydrogenase/oxidase: 18780893.
Adenine => 8-Hydroxyadenine. Adenine + H2O + Oxygen <=> 8-Hydroxyadenine + Hydrogen peroxide (R12989, EC 1.17.3.2). Catalysed by xanthine dehydrogenase/oxidase: 18780893.
AMP <=> Adenine. AMP + Diphosphate <=> Adenine + 5-Phospho-alpha-D-ribose 1-diphosphate (R00190, EC 2.4.2.7). Catalysed by adenine phosphoribosyltransferase: 18776268, 18790441, 18791647.
Adenosine <=> AMP. ATP + Adenosine <=> ADP + AMP (R00185, EC 2.7.1.20). Catalysed by adenosine kinase: 18772157, 18787578.
Xanthine => Xanthosine 5'-phosphate. Xanthosine 5'-phosphate + Diphosphate <=> Xanthine + 5-Phospho-alpha-D-ribose 1-diphosphate (R02142, EC 2.4.2.8). Catalysed by hypoxanthine phosphoribosyltransferase: 18767705.
Xanthosine 5'-phosphate => Xanthosine. Xanthosine 5'-phosphate + H2O <=> Xanthosine + Orthophosphate (R02719, EC 3.1.3.5). Catalysed by 5'/3'-nucleotidase: 18771206, 18783084, 18790958.
Allantoate => (S)-Ureidoglycine. Allantoate + H2O <=> (S)-Ureidoglycine + Ammonia + CO2 (R02423, EC 3.5.3.9). Catalysed by allantoate deiminase: 18780660.
(S)-Ureidoglycine => (S)-Ureidoglycolate. (S)-Ureidoglycine + H2O <=> (S)-Ureidoglycolate + Ammonia (R05554, EC 3.5.3.26). Catalysed by (S)-ureidoglycine aminohydrolase: 18777393.
(S)-Ureidoglycolate <=> Ammonia + CO2 + Glyoxylate. (S)-Ureidoglycolate + H2O <=> Glyoxylate + 2 Ammonia + CO2 (R00469, EC 3.5.1.116). Catalysed by ureidoglycolate amidohydrolase: 18789197.
Urea => HCO3- + Ammonia. Urea + 2 H2O <=> HCO3- + 2 Ammonia (R13420, EC 3.5.1.5). Catalysed by urease: 18792805.
ADP => AMP. ADP + H2O <=> AMP + Orthophosphate (R00122, EC 3.6.1.5). Catalysed by apyrase: 18789084; apyrase: 18770215.
P1,P4-Bis(5'-adenosyl)tetraphosphate => ATP. P1,P4-Bis(5'-adenosyl)tetraphosphate + H2O <=> ATP + AMP (R00184, EC 3.6.1.17). Catalysed by bis(5'-nucleosidyl)-tetraphosphatase: 18791021.
ATP => ADP. ATP + H2O <=> ADP + Orthophosphate (R00086, EC 3.6.1.15, 3.6.1.5). Catalysed by apyrase: 18789084; nucleoside-triphosphatase: 18769765; apyrase: 18770215.
ATP => AMP. ATP + H2O <=> AMP + Diphosphate (R00087, EC 3.6.1.9). Catalysed by ectonucleotide pyrophosphatase/phosphodiesterase family member 1/3: 18769243.
Guanine => GMP. GMP + Diphosphate <=> Guanine + 5-Phospho-alpha-D-ribose 1-diphosphate (R01229, EC 2.4.2.8). Catalysed by hypoxanthine phosphoribosyltransferase: 18767705.
GDP => GMP. GDP + H2O <=> GMP + Orthophosphate (R00328, EC 3.6.1.5). Catalysed by apyrase: 18789084; apyrase: 18770215.
dGTP => dGMP. dGTP + H2O <=> dGMP + Diphosphate (R01855, EC 3.6.1.-). Catalysed by XTP/dITP diphosphohydrolase: 18791704.
dGMP <=> Deoxyguanosine. dGMP + H2O <=> Deoxyguanosine + Orthophosphate (R01968, EC 3.1.3.5, 3.1.3.89). Catalysed by 5'/3'-nucleotidase: 18771206, 18783084, 18790958; 5'-deoxynucleotidase: 18790604, 18793149.
dGMP <=> dGDP. ATP + dGMP <=> ADP + dGDP (R02090, EC 2.7.4.8). Catalysed by guanylate kinase: 18769265, 18793690.
N6-Succino-2-amino-2'-deoxyadenylate => dZMP. N6-Succino-2-amino-2'-deoxyadenylate <=> dZMP + Fumarate (R12851, EC 4.3.2.2). Catalysed by adenylosuccinate lyase: 18770765.
dZMP => dZDP. dZMP + ATP <=> dZDP + ADP (R12852, EC 2.7.4.8). Catalysed by guanylate kinase: 18769265, 18793690.
dZDP => dZTP. dZDP + ATP <=> dZTP + ADP (R12853, EC 2.7.4.6). Catalysed by nucleoside-diphosphate kinase: 18776841, 18786972, 18793079.
GTP => GDP. GTP + H2O <=> GDP + Orthophosphate (R00335, EC 3.6.1.5). Catalysed by apyrase: 18789084; apyrase: 18770215.
GTP => GMP. GTP + H2O <=> GMP + Diphosphate (R00426, EC 3.6.1.9). Catalysed by ectonucleotide pyrophosphatase/phosphodiesterase family member 1/3: 18769243.
GTP => Guanosine 3'-diphosphate 5'-triphosphate. ATP + GTP <=> AMP + Guanosine 3'-diphosphate 5'-triphosphate (R00429, EC 2.7.6.5). Catalysed by GTP pyrophosphokinase: 18789590, 18783718, 18766973.
Guanosine 3'-diphosphate 5'-triphosphate <=> Guanosine 3',5'-bis(diphosphate). Guanosine 3'-diphosphate 5'-triphosphate + H2O <=> Guanosine 3',5'-bis(diphosphate) + Orthophosphate (R03409, EC 3.6.1.11). Catalysed by exopolyphosphatase: 18780409.
GTP => 3',5'-Cyclic GMP. GTP <=> 3',5'-Cyclic GMP + Diphosphate (R00434, EC 4.6.1.2). Catalysed by phytosulfokine receptor 1: 18788625.
GTP => P1,P4-Bis(5'-guanosyl) tetraphosphate. P1,P4-Bis(5'-guanosyl) tetraphosphate + H2O <=> GTP + GMP (R01232, EC 3.6.1.17). Catalysed by bis(5'-nucleosidyl)-tetraphosphatase: 18791021.
P1,P3-Bis(5'-adenosyl) triphosphate => ADP. P1,P3-Bis(5'-adenosyl) triphosphate + H2O <=> ADP + AMP (R00187, EC 3.6.1.29). Catalysed by bis(5'-adenosyl)-triphosphatase: 18773312.
ITP => IDP. ITP + H2O <=> IDP + Orthophosphate (R00719, EC 3.6.1.5). Catalysed by apyrase: 18789084; apyrase: 18770215.
IDP <=> ITP. ATP + IDP <=> ADP + ITP (R00722, EC 2.7.4.6). Catalysed by nucleoside-diphosphate kinase: 18776841, 18786972, 18793079.
ITP => IMP. ITP + H2O <=> IMP + Diphosphate (R00720, EC 3.6.1.66). Catalysed by XTP/dITP diphosphohydrolase: 18791704.
IDP => IMP. IDP + H2O <=> IMP + Orthophosphate (R00961, EC 3.6.1.5). Catalysed by apyrase: 18789084; apyrase: 18770215.
ADP-ribose => D-Ribose 5-phosphate. ADP-ribose + H2O <=> AMP + D-Ribose 5-phosphate (R01054, EC 3.6.1.13, 3.6.1.53). Catalysed by manganese-dependent ADP-ribose/CDP-alcohol diphosphatase: 18777900; ADP-ribose/FAD diphosphatase: 18771727; ADP-ribose/NAD+ diphosphatase: 18783652, 18781048, 18781123.
ADP-ribose => alpha-D-Ribose 1-phosphate. ADP-ribose + H2O <=> alpha-D-Ribose 1-phosphate + AMP (R01885, EC 3.6.1.21). Catalysed by ADP-sugar diphosphatase: 18776759.
alpha-D-Ribose 1-phosphate <=> D-Ribose 5-phosphate (R01057, EC 5.4.2.2). Catalysed by phosphoglucomutase: 18784733, 18788417.
P1,P4-Bis(5'-xanthosyl) tetraphosphate => XTP. P1,P4-Bis(5'-xanthosyl) tetraphosphate + H2O <=> XTP + Xanthosine 5'-phosphate (R02805, EC 3.6.1.17). Catalysed by bis(5'-nucleosidyl)-tetraphosphatase: 18791021.
XTP => Xanthosine 5'-phosphate. XTP + H2O <=> Xanthosine 5'-phosphate + Diphosphate (R02720, EC 3.6.1.66). Catalysed by XTP/dITP diphosphohydrolase: 18791704.
dIDP <=> dITP. ATP + dIDP <=> ADP + dITP (R03530, EC 2.7.4.6). Catalysed by nucleoside-diphosphate kinase: 18776841, 18786972, 18793079.
dITP => 2'-Deoxyinosine 5'-phosphate. dITP + H2O <=> 2'-Deoxyinosine 5'-phosphate + Diphosphate (R03531, EC 3.6.1.66). Catalysed by XTP/dITP diphosphohydrolase: 18791704.
3'-AMP => Adenosine. 3'-AMP + H2O <=> Adenosine + Orthophosphate (R01562, EC 3.1.3.6). Catalysed by 5'/3'-nucleotidase: 18771206, 18783084, 18790958.
Guanosine 3'-phosphate => Guanosine. Guanosine 3'-phosphate + H2O <=> Guanosine + Orthophosphate (R02148, EC 3.1.3.6). Catalysed by 5'/3'-nucleotidase: 18771206, 18783084, 18790958.
Sulfate => Adenylyl sulfate. ATP + Sulfate <=> Diphosphate + Adenylyl sulfate (R00529, EC 2.7.7.4). Catalysed by 3'-phosphoadenosine 5'-phosphosulfate synthase: 18791765, 18791800.
Adenylyl sulfate => 3'-Phosphoadenylyl sulfate. ATP + Adenylyl sulfate <=> ADP + 3'-Phosphoadenylyl sulfate (R00509, EC 2.7.1.25). Catalysed by adenylylsulfate kinase: 18767164, 18769836, 18775126; 3'-phosphoadenosine 5'-phosphosulfate synthase: 18791765, 18791800.

## Compounds on the reference map, across all species
ATP; ADP; CO2; Ammonia; AMP; GDP; Glycine; DNA; GTP; RNA; Glyoxylate; 3'-Phosphoadenylyl sulfate; Adenosine 3',5'-bisphosphate; Sulfate; L-Glutamine; ITP; Urea; IDP; D-Ribose 5-phosphate; 5-Phospho-alpha-D-ribose 1-diphosphate; IMP; dATP; GMP; Adenine; Carbamoyl phosphate; dADP; Oxalate; Adenosine; Adenylyl sulfate; Guanine; Hypoxanthine; dGTP; HCO3-; Inosine; ADP-ribose; Deoxyguanosine; dAMP; dGDP; dGMP; Urate; Xanthine; Guanosine; Allantoate; Deoxyadenosine; 3',5'-Cyclic AMP; (S)-Ureidoglycolate; alpha-D-Ribose 1-phosphate; Xanthosine 5'-phosphate; XTP; Oxalureate; 3',5'-Cyclic GMP; Guanosine 3',5'-bis(diphosphate); P1,P4-Bis(5'-adenosyl)tetraphosphate; P1,P4-Bis(5'-guanosyl) tetraphosphate; dIDP; dITP; 3'-AMP; Oxamate; Xanthosine; (S)-Ureidoglycine; (R)(-)-Allantoin; (S)-Allantoin; 2',3'-Cyclic AMP; N-Formiminoglycine; 5-Phosphoribosylamine; Aminoimidazole ribotide; Adenosine tetraphosphate; Inosine 5'-tetraphosphate; N6-(1,2-Dicarboxyethyl)-AMP; 5'-Phosphoribosylglycinamide; 5-Amino-4-imidazolecarboxyamide; 5'-Phosphoribosyl-N-formylglycinamide; P1,P4-Bis(5'-xanthosyl) tetraphosphate; Guanosine 3'-diphosphate 5'-triphosphate; 2-(Formamido)-N1-(5'-phosphoribosyl)acetamidine; 1-(5'-Phosphoribosyl)-5-amino-4-imidazolecarboxamide; 1-(5'-Phosphoribosyl)-5-formamido-4-imidazolecarboxamide; 1-(5-Phospho-D-ribosyl)-5-amino-4-imidazolecarboxylate; 1-(5'-Phosphoribosyl)-5-amino-4-(N-succinocarboxamide)-imidazole; 5-Aminoimidazole; Deoxyinosine; Urate-3-ribonucleoside; 5-Ureido-4-imidazole carboxylate; 5-Amino-4-imidazole carboxylate; Acetyl adenylate; Guanosine 3'-phosphate; 2',3'-Cyclic GMP; Imidazolone; 2'-Deoxyinosine 5'-phosphate; P1,P3-Bis(5'-adenosyl) triphosphate; 5'-Benzoylphosphoadenosine; 5'-Butyrylphosphoinosine; 5-Hydroxyisourate; 5-Hydroxy-2-oxo-4-ureido-2,5-dihydro-1H-imidazole-5-carboxylate; 5-Carboxyamino-1-(5-phospho-D-ribosyl)imidazole; N6-Succino-2-amino-2'-deoxyadenylate; dZMP; dZDP; dZTP; 8-Hydroxyadenine; 2,8-Dihydroxyadenine

## Modules complete in this genome
De novo purine biosynthesis, PRPP + glutamine => IMP (M00048)
Adenine ribonucleotide biosynthesis, IMP => ADP,ATP (M00049)
Guanine ribonucleotide biosynthesis, IMP => GDP,GTP (M00050)
Deoxyribonucleotide biosynthesis, ADP/GDP/CDP/UDP => dATP/dGTP/dCTP/dUTP (M00053)
PRPP biosynthesis, ribose-5P => PRPP (M00005)

## Related pathways
Pentose phosphate pathway; Arginine biosynthesis; Alanine, aspartate and glutamate metabolism; Glycine, serine and threonine metabolism; Histidine metabolism; Glyoxylate and dicarboxylate metabolism; Thiamine metabolism; Riboflavin metabolism; Folate biosynthesis
